MapMan bin: Phytohormone action > signalling peptides > NCRP (non-cysteine-rich-peptide) category > CLE-peptide activity > CLE-precursor polypeptide
Species: Phyllostachys edulis
Database: MapMan bin assignment (PLAZA 5.0)
Identifier: 11.10.1.10.1
Parent bin: Phytohormone action > signalling peptides > NCRP (non-cysteine-rich-peptide) category > CLE-peptide activity

Genes assigned to this bin (8):
PH02Gene01377 PH02Gene03305 PH02Gene04160 PH02Gene14877 PH02Gene15772 PH02Gene24532 PH02Gene36192 PH02Gene36987
